A KEGG organism pathway
Organism: Methanogenium organophilum (Prokaryotes > Archaea > Methanobacteriota > Methanogenium)
Derived from the reference map by orthology, which does not show that the pathway is active here.

Reactions:
  Cys-Gly => Glycine + L-Cysteine. Cys-Gly + H2O <=> L-Cysteine + Glycine (R00899, EC 3.4.11.2, 3.4.13.-). Catalysed by aminopeptidase N: OU421_10945; dipeptidase D: pepD (OU421_05890).
  R-S-Cysteinylglycine => S-Substituted L-cysteine + Glycine. R-S-Cysteinylglycine + H2O <=> S-Substituted L-cysteine + Glycine (R04951, EC 3.4.11.2, 3.4.13.-). Catalysed by aminopeptidase N: OU421_10945; dipeptidase D: pepD.

Name of this pathway: Glutathione metabolism - Methanogenium organophilum
KEGG pathway mou00480
Class: Metabolism > Metabolism of other amino acids
